Clusters of the STRING functional association network
Organism: Anopheles epiroticus

Retrograde transport at the Trans-Golgi-Network, and SNAP receptor activity: A0A182NZM1 (t-SNARE coiled-coil homology domain-containing protein); A0A182NZP3 (t-SNARE coiled-coil homology domain-containing protein); A0A182P0Z4 (Non-specific serine/threonine protein kinase); A0A182P0Z9 (t-SNARE coiled-coil homology domain-containing protein); A0A182P2U7 (t-SNARE coiled-coil homology domain-containing protein); A0A182P387 (Uncharacterized protein); A0A182P3P1 (Conserved oligomeric Golgi complex subunit 6); A0A182P4Q5 (Uncharacterized protein); A0A182P5P7 (Uncharacterized protein); A0A182P685 (Cog4 domain-containing protein); A0A182P6Y0 (Uncharacterized protein); A0A182P786 (Uncharacterized protein); A0A182P9H9 (t-SNARE coiled-coil homology domain-containing protein); A0A182P9L2 (NAD(P)-bd_dom domain-containing protein); A0A182PA00 (Uncharacterized protein); A0A182PAB9 (Uncharacterized protein); A0A182PAC1 (Uncharacterized protein); A0A182PBQ0 (t-SNARE coiled-coil homology domain-containing protein); A0A182PBZ5 (Uncharacterized protein); A0A182PC35 (Uncharacterized protein); A0A182PDM1 (Vps53_N domain-containing protein); A0A182PE23 (Uncharacterized protein); A0A182PEJ2 (t-SNARE coiled-coil homology domain-containing protein); A0A182PG09 (Uncharacterized protein); A0A182PG97 (Uncharacterized protein); A0A182PHH3 (Uncharacterized protein); A0A182PHL0 (Uncharacterized protein); A0A182PHQ4 (t-SNARE coiled-coil homology domain-containing protein); A0A182PJX2 (t-SNARE coiled-coil homology domain-containing protein); A0A182PKH4 (Protein SYS1 homolog); A0A182PL91 (WD_REPEATS_REGION domain-containing protein); A0A182PLN2 (Uncharacterized protein); A0A182PM26 (V-SNARE coiled-coil homology domain-containing protein); A0A182PMM9 (Uncharacterized protein); A0A182PPA6 (Uncharacterized protein); A0A182PSV9 (Uncharacterized protein); A0A182PT19 (Uncharacterized protein); A0A182PT73 (Uncharacterized protein); A0A182PTC1 (Uncharacterized protein); A0A182PTC8 (AH domain-containing protein); A0A182PTD1 (Uncharacterized protein); A0A182PTM3 (Uncharacterized protein); A0A182PTN6 (Uncharacterized protein); A0A182PU17 (Uncharacterized protein); A0A182PUB4 (t-SNARE coiled-coil homology domain-containing protein); A0A182PUN1 (Uncharacterized protein); A0A182PUT6 (Uncharacterized protein); A0A182PV13 (Uncharacterized protein); A0A182PV90 (Uncharacterized protein); A0A182PVQ3 (RIC1 domain-containing protein); A0A182PWY6 (TMF_TATA_bd domain-containing protein); A0A182PZ79 (CBFD_NFYB_HMF domain-containing protein); A0A3F2YWK0 (Conserved oligomeric Golgi complex subunit 8)
SNARE complex, and CREB phosphorylation: A0A182NZM1 (t-SNARE coiled-coil homology domain-containing protein); A0A182NZP3 (t-SNARE coiled-coil homology domain-containing protein); A0A182P0Z4 (Non-specific serine/threonine protein kinase); A0A182P0Z9 (t-SNARE coiled-coil homology domain-containing protein); A0A182P2U7 (t-SNARE coiled-coil homology domain-containing protein); A0A182P387 (Uncharacterized protein); A0A182P5P7 (Uncharacterized protein); A0A182P786 (Uncharacterized protein); A0A182P9H9 (t-SNARE coiled-coil homology domain-containing protein); A0A182PA00 (Uncharacterized protein); A0A182PAB9 (Uncharacterized protein); A0A182PBQ0 (t-SNARE coiled-coil homology domain-containing protein); A0A182PC35 (Uncharacterized protein); A0A182PEJ2 (t-SNARE coiled-coil homology domain-containing protein); A0A182PHL0 (Uncharacterized protein); A0A182PHQ4 (t-SNARE coiled-coil homology domain-containing protein); A0A182PJX2 (t-SNARE coiled-coil homology domain-containing protein); A0A182PLN2 (Uncharacterized protein); A0A182PM26 (V-SNARE coiled-coil homology domain-containing protein); A0A182PMM9 (Uncharacterized protein); A0A182PPA6 (Uncharacterized protein); A0A182PSV9 (Uncharacterized protein); A0A182PT19 (Uncharacterized protein); A0A182PTC1 (Uncharacterized protein); A0A182PUB4 (t-SNARE coiled-coil homology domain-containing protein); A0A182PUN1 (Uncharacterized protein); A0A182PUT6 (Uncharacterized protein); A0A182PV13 (Uncharacterized protein); A0A182PZ79 (CBFD_NFYB_HMF domain-containing protein)
SNARE complex: A0A182NZP3 (t-SNARE coiled-coil homology domain-containing protein); A0A182P0Z9 (t-SNARE coiled-coil homology domain-containing protein); A0A182P2U7 (t-SNARE coiled-coil homology domain-containing protein); A0A182P387 (Uncharacterized protein); A0A182P5P7 (Uncharacterized protein); A0A182P786 (Uncharacterized protein); A0A182P9H9 (t-SNARE coiled-coil homology domain-containing protein); A0A182PA00 (Uncharacterized protein); A0A182PBQ0 (t-SNARE coiled-coil homology domain-containing protein); A0A182PEJ2 (t-SNARE coiled-coil homology domain-containing protein); A0A182PHL0 (Uncharacterized protein); A0A182PHQ4 (t-SNARE coiled-coil homology domain-containing protein); A0A182PJX2 (t-SNARE coiled-coil homology domain-containing protein); A0A182PLN2 (Uncharacterized protein); A0A182PM26 (V-SNARE coiled-coil homology domain-containing protein); A0A182PMM9 (Uncharacterized protein); A0A182PSV9 (Uncharacterized protein); A0A182PT19 (Uncharacterized protein); A0A182PUB4 (t-SNARE coiled-coil homology domain-containing protein); A0A182PUN1 (Uncharacterized protein); A0A182PUT6 (Uncharacterized protein); A0A182PV13 (Uncharacterized protein)
SNARE, and SNARE complex disassembly: A0A182P0Z9 (t-SNARE coiled-coil homology domain-containing protein); A0A182P9H9 (t-SNARE coiled-coil homology domain-containing protein); A0A182PA00 (Uncharacterized protein); A0A182PEJ2 (t-SNARE coiled-coil homology domain-containing protein); A0A182PJX2 (t-SNARE coiled-coil homology domain-containing protein); A0A182PM26 (V-SNARE coiled-coil homology domain-containing protein); A0A182PSV9 (Uncharacterized protein); A0A182PT19 (Uncharacterized protein); A0A182PUB4 (t-SNARE coiled-coil homology domain-containing protein); A0A182PUT6 (Uncharacterized protein)
SNARE, and Longin domain: A0A182P0Z9 (t-SNARE coiled-coil homology domain-containing protein); A0A182P9H9 (t-SNARE coiled-coil homology domain-containing protein); A0A182PJX2 (t-SNARE coiled-coil homology domain-containing protein); A0A182PSV9 (Uncharacterized protein); A0A182PUB4 (t-SNARE coiled-coil homology domain-containing protein)
SNARE complex disassembly, and Syntaxin, N-terminal domain: A0A182PA00 (Uncharacterized protein); A0A182PEJ2 (t-SNARE coiled-coil homology domain-containing protein); A0A182PM26 (V-SNARE coiled-coil homology domain-containing protein); A0A182PT19 (Uncharacterized protein); A0A182PUT6 (Uncharacterized protein)
Mixed, incl. Myosin II complex, and Myofilament: A0A182NZN9 (Uncharacterized protein); A0A182NZP0 (Myosin_tail_1 domain-containing protein); A0A182P0E4 (Uncharacterized protein); A0A182P1Q2 (Uncharacterized protein); A0A182P3R5 (Uncharacterized protein); A0A182P6T1 (Uncharacterized protein); A0A182P6T2 (Uncharacterized protein); A0A182P7H7 (Uncharacterized protein); A0A182P7S5 (Uncharacterized protein); A0A182P9I4 (Uncharacterized protein); A0A182P9K7 (Uncharacterized protein); A0A182P9R9 (Uncharacterized protein); A0A182P9S3 (Uncharacterized protein); A0A182PA23 (Uncharacterized protein); A0A182PAY4 (Uncharacterized protein); A0A182PBW9 (Protein kinase domain-containing protein); A0A182PC67 (Uncharacterized protein); A0A182PDM2 (Uncharacterized protein); A0A182PGN3 (Uncharacterized protein); A0A182PGS5 (Uncharacterized protein); A0A182PGZ0 (Uncharacterized protein); A0A182PH80 (Uncharacterized protein); A0A182PH83 (Uncharacterized protein); A0A182PL39 (Uncharacterized protein); A0A182PP36 (Uncharacterized protein); A0A182PQB5 (Myosin motor domain-containing protein); A0A182PQB6 (Uncharacterized protein); A0A182PRZ6 (Uncharacterized protein); A0A182PRZ7 (SH3 domain-containing protein); A0A182PS77 (Uncharacterized protein); A0A182PS78 (Calponin-homology (CH) domain-containing protein); A0A182PSR6 (Uncharacterized protein); A0A182PSS8 (Uncharacterized protein); A0A182PSY6 (Uncharacterized protein); A0A182PUA7 (Uncharacterized protein); A0A182PV51 (Uncharacterized protein); A0A182PV52 (Uncharacterized protein)
Vesicle fusion with Golgi apparatus, and Syntaxin/epimorphin, conserved site: A0A182P2U7 (t-SNARE coiled-coil homology domain-containing protein); A0A182P387 (Uncharacterized protein); A0A182P786 (Uncharacterized protein); A0A182PBQ0 (t-SNARE coiled-coil homology domain-containing protein); A0A182PUN1 (Uncharacterized protein)
Cleavage furrow ingression, and Integral component of cytoplasmic side of endoplasmic reticulum membrane: A0A182NZM1 (t-SNARE coiled-coil homology domain-containing protein); A0A182PC35 (Uncharacterized protein); A0A182PPA6 (Uncharacterized protein); A0A182PTC1 (Uncharacterized protein); A0A182PZ79 (CBFD_NFYB_HMF domain-containing protein)
Retrograde transport at the Trans-Golgi-Network: A0A182P3P1 (Conserved oligomeric Golgi complex subunit 6); A0A182P4Q5 (Uncharacterized protein); A0A182P685 (Cog4 domain-containing protein); A0A182P6Y0 (Uncharacterized protein); A0A182P9L2 (NAD(P)-bd_dom domain-containing protein); A0A182PAC1 (Uncharacterized protein); A0A182PBZ5 (Uncharacterized protein); A0A182PDM1 (Vps53_N domain-containing protein); A0A182PE23 (Uncharacterized protein); A0A182PG09 (Uncharacterized protein); A0A182PG97 (Uncharacterized protein); A0A182PHH3 (Uncharacterized protein); A0A182PKH4 (Protein SYS1 homolog); A0A182PL91 (WD_REPEATS_REGION domain-containing protein); A0A182PTC8 (AH domain-containing protein); A0A182PTD1 (Uncharacterized protein); A0A182PTM3 (Uncharacterized protein); A0A182PTN6 (Uncharacterized protein); A0A182PU17 (Uncharacterized protein); A0A182PV90 (Uncharacterized protein); A0A182PVQ3 (RIC1 domain-containing protein); A0A182PWY6 (TMF_TATA_bd domain-containing protein); A0A3F2YWK0 (Conserved oligomeric Golgi complex subunit 8)
Golgi transport complex, and GARP complex: A0A182P3P1 (Conserved oligomeric Golgi complex subunit 6); A0A182P4Q5 (Uncharacterized protein); A0A182P685 (Cog4 domain-containing protein); A0A182P9L2 (NAD(P)-bd_dom domain-containing protein); A0A182PBZ5 (Uncharacterized protein); A0A182PDM1 (Vps53_N domain-containing protein); A0A182PE23 (Uncharacterized protein); A0A182PG09 (Uncharacterized protein); A0A182PG97 (Uncharacterized protein); A0A182PHH3 (Uncharacterized protein); A0A182PL91 (WD_REPEATS_REGION domain-containing protein); A0A182PTM3 (Uncharacterized protein); A0A182PTN6 (Uncharacterized protein); A0A182PU17 (Uncharacterized protein); A0A182PV90 (Uncharacterized protein); A0A182PWY6 (TMF_TATA_bd domain-containing protein); A0A3F2YWK0 (Conserved oligomeric Golgi complex subunit 8)
Mixed, incl. Myosin II complex, and Myofilament: A0A182NZN9 (Uncharacterized protein); A0A182NZP0 (Myosin_tail_1 domain-containing protein); A0A182P0E4 (Uncharacterized protein); A0A182P1Q2 (Uncharacterized protein); A0A182P3R5 (Uncharacterized protein); A0A182P6T1 (Uncharacterized protein); A0A182P6T2 (Uncharacterized protein); A0A182P7H7 (Uncharacterized protein); A0A182P7S5 (Uncharacterized protein); A0A182P9I4 (Uncharacterized protein); A0A182P9K7 (Uncharacterized protein); A0A182P9R9 (Uncharacterized protein); A0A182P9S3 (Uncharacterized protein); A0A182PA23 (Uncharacterized protein); A0A182PAY4 (Uncharacterized protein); A0A182PC67 (Uncharacterized protein); A0A182PDM2 (Uncharacterized protein); A0A182PGN3 (Uncharacterized protein); A0A182PGS5 (Uncharacterized protein); A0A182PGZ0 (Uncharacterized protein); A0A182PH80 (Uncharacterized protein); A0A182PL39 (Uncharacterized protein); A0A182PP36 (Uncharacterized protein); A0A182PQB5 (Myosin motor domain-containing protein); A0A182PQB6 (Uncharacterized protein); A0A182PS77 (Uncharacterized protein); A0A182PS78 (Calponin-homology (CH) domain-containing protein); A0A182PSS8 (Uncharacterized protein); A0A182PSY6 (Uncharacterized protein); A0A182PUA7 (Uncharacterized protein); A0A182PV51 (Uncharacterized protein); A0A182PV52 (Uncharacterized protein)
Golgi transport complex: A0A182P3P1 (Conserved oligomeric Golgi complex subunit 6); A0A182P685 (Cog4 domain-containing protein); A0A182P9L2 (NAD(P)-bd_dom domain-containing protein); A0A182PBZ5 (Uncharacterized protein); A0A182PE23 (Uncharacterized protein); A0A182PG09 (Uncharacterized protein); A0A182PTN6 (Uncharacterized protein); A0A182PU17 (Uncharacterized protein); A0A182PWY6 (TMF_TATA_bd domain-containing protein); A0A3F2YWK0 (Conserved oligomeric Golgi complex subunit 8)
Golgi transport complex: A0A182P3P1 (Conserved oligomeric Golgi complex subunit 6); A0A182P9L2 (NAD(P)-bd_dom domain-containing protein); A0A182PG09 (Uncharacterized protein); A0A182PTN6 (Uncharacterized protein); A0A3F2YWK0 (Conserved oligomeric Golgi complex subunit 8)
GARP complex: A0A182P4Q5 (Uncharacterized protein); A0A182PDM1 (Vps53_N domain-containing protein); A0A182PG97 (Uncharacterized protein); A0A182PHH3 (Uncharacterized protein); A0A182PTM3 (Uncharacterized protein)
Mixed, incl. Ric1-Rgp1 guanyl-nucleotide exchange factor complex, and Arfaptin family: A0A182P6Y0 (Uncharacterized protein); A0A182PAC1 (Uncharacterized protein); A0A182PKH4 (Protein SYS1 homolog); A0A182PTC8 (AH domain-containing protein); A0A182PTD1 (Uncharacterized protein); A0A182PVQ3 (RIC1 domain-containing protein)
Mixed, incl. Myosin II complex, and Myofilament: A0A182NZN9 (Uncharacterized protein); A0A182NZP0 (Myosin_tail_1 domain-containing protein); A0A182P0E4 (Uncharacterized protein); A0A182P6T1 (Uncharacterized protein); A0A182P6T2 (Uncharacterized protein); A0A182P7H7 (Uncharacterized protein); A0A182P7S5 (Uncharacterized protein); A0A182P9I4 (Uncharacterized protein); A0A182P9R9 (Uncharacterized protein); A0A182P9S3 (Uncharacterized protein); A0A182PA23 (Uncharacterized protein); A0A182PAY4 (Uncharacterized protein); A0A182PC67 (Uncharacterized protein); A0A182PDM2 (Uncharacterized protein); A0A182PGN3 (Uncharacterized protein); A0A182PGS5 (Uncharacterized protein); A0A182PGZ0 (Uncharacterized protein); A0A182PH80 (Uncharacterized protein); A0A182PL39 (Uncharacterized protein); A0A182PP36 (Uncharacterized protein); A0A182PQB5 (Myosin motor domain-containing protein); A0A182PQB6 (Uncharacterized protein); A0A182PSY6 (Uncharacterized protein); A0A182PUA7 (Uncharacterized protein); A0A182PV51 (Uncharacterized protein); A0A182PV52 (Uncharacterized protein)
COPI-mediated anterograde transport: A0A182NZD7 (ADP-ribosylation factor 2); A0A182P2G9 (Coatomer subunit beta); A0A182P345 (Uncharacterized protein); A0A182P4L5 (ANK_REP_REGION domain-containing protein); A0A182P4L6 (Uncharacterized protein); A0A182P606 (GOLD domain-containing protein); A0A182P881 (ER lumen protein-retaining receptor); A0A182P882 (Uncharacterized protein); A0A182PB92 (Arf-GAP domain-containing protein); A0A182PD95 (Coatomer subunit delta); A0A182PDL9 (Coatomer subunit epsilon); A0A182PG07 (Uncharacterized protein); A0A182PG47 (Uncharacterized protein); A0A182PGX0 (SEC7 domain-containing protein); A0A182PH49 (GOLD domain-containing protein); A0A182PHJ2 (Arf-GAP domain-containing protein); A0A182PHS5 (Uncharacterized protein); A0A182PJD3 (Spectrin beta chain); A0A182PK77 (Coatomer subunit alpha); A0A182PKZ0 (GOLD domain-containing protein); A0A182PLK7 (Death domain-containing protein); A0A182PLK8 (Uncharacterized protein); A0A182PLZ8 (ADP-ribosylation factor 1); A0A182PNY6 (Coatomer subunit beta); A0A182PRZ9 (Coatomer subunit zeta); A0A182PVI2 (Coatomer subunit gamma); A0A182PWV3 (GOLD domain-containing protein)
Mixed, incl. COPI vesicle coat, and GOLD domain: A0A182NZD7 (ADP-ribosylation factor 2); A0A182P2G9 (Coatomer subunit beta); A0A182P345 (Uncharacterized protein); A0A182P606 (GOLD domain-containing protein); A0A182P881 (ER lumen protein-retaining receptor); A0A182P882 (Uncharacterized protein); A0A182PB92 (Arf-GAP domain-containing protein); A0A182PD95 (Coatomer subunit delta); A0A182PDL9 (Coatomer subunit epsilon); A0A182PGX0 (SEC7 domain-containing protein); A0A182PH49 (GOLD domain-containing protein); A0A182PHJ2 (Arf-GAP domain-containing protein); A0A182PK77 (Coatomer subunit alpha); A0A182PKZ0 (GOLD domain-containing protein); A0A182PLZ8 (ADP-ribosylation factor 1); A0A182PNY6 (Coatomer subunit beta); A0A182PRZ9 (Coatomer subunit zeta); A0A182PVI2 (Coatomer subunit gamma); A0A182PWV3 (GOLD domain-containing protein)
COPI vesicle coat, and ADP-ribosylation factor 1-5: A0A182NZD7 (ADP-ribosylation factor 2); A0A182P2G9 (Coatomer subunit beta); A0A182PD95 (Coatomer subunit delta); A0A182PDL9 (Coatomer subunit epsilon); A0A182PGX0 (SEC7 domain-containing protein); A0A182PK77 (Coatomer subunit alpha); A0A182PLZ8 (ADP-ribosylation factor 1); A0A182PNY6 (Coatomer subunit beta); A0A182PRZ9 (Coatomer subunit zeta); A0A182PVI2 (Coatomer subunit gamma)
COPI vesicle coat: A0A182P2G9 (Coatomer subunit beta); A0A182PD95 (Coatomer subunit delta); A0A182PK77 (Coatomer subunit alpha); A0A182PNY6 (Coatomer subunit beta); A0A182PVI2 (Coatomer subunit gamma)
Mixed, incl. Myosin II complex, and Troponin: A0A182P0E4 (Uncharacterized protein); A0A182P6T1 (Uncharacterized protein); A0A182P7H7 (Uncharacterized protein); A0A182P7S5 (Uncharacterized protein); A0A182P9I4 (Uncharacterized protein); A0A182P9R9 (Uncharacterized protein); A0A182P9S3 (Uncharacterized protein); A0A182PA23 (Uncharacterized protein); A0A182PGN3 (Uncharacterized protein); A0A182PGS5 (Uncharacterized protein); A0A182PGZ0 (Uncharacterized protein); A0A182PQB5 (Myosin motor domain-containing protein); A0A182PQB6 (Uncharacterized protein); A0A182PSY6 (Uncharacterized protein); A0A182PUA7 (Uncharacterized protein); A0A182PV51 (Uncharacterized protein); A0A182PV52 (Uncharacterized protein)
GOLD domain: A0A182P606 (GOLD domain-containing protein); A0A182P881 (ER lumen protein-retaining receptor); A0A182PH49 (GOLD domain-containing protein); A0A182PKZ0 (GOLD domain-containing protein); A0A182PWV3 (GOLD domain-containing protein)
Ankyrin binding, and Ankyrin, UPA domain: A0A182P4L5 (ANK_REP_REGION domain-containing protein); A0A182P4L6 (Uncharacterized protein); A0A182PG07 (Uncharacterized protein); A0A182PG47 (Uncharacterized protein); A0A182PHS5 (Uncharacterized protein); A0A182PJD3 (Spectrin beta chain); A0A182PLK7 (Death domain-containing protein); A0A182PLK8 (Uncharacterized protein)
RAB geranylgeranylation, and Vesicle tethering complex: A0A182NZH5 (Apple domain-containing protein); A0A182NZH6 (Uncharacterized protein); A0A182P3D6 (Exocyst complex component 3); A0A182P3Q1 (RING-type domain-containing protein); A0A182P3V9 (Vacuolar protein sorting-associated protein 11 homolog); A0A182P478 (Uncharacterized protein); A0A182P590 (Uncharacterized protein); A0A182P5H5 (Uncharacterized protein); A0A182P5U7 (Exocyst complex component 1); A0A182P6J9 (Uncharacterized protein); A0A182P787 (Rab-GAP TBC domain-containing protein); A0A182P7T8 (Vacuolar protein sorting-associated protein 16 homolog); A0A182P983 (CNH domain-containing protein); A0A182P9I2 (Uncharacterized protein); A0A182P9V4 (Uncharacterized protein); A0A182P9W2 (Uncharacterized protein); A0A182PAP2 (Rab-GAP TBC domain-containing protein); A0A182PAP3 (Uncharacterized protein); A0A182PAV7 (Rab-GAP TBC domain-containing protein); A0A182PBK2 (Uncharacterized protein); A0A182PCK3 (Uncharacterized protein); A0A182PDJ7 (Exocyst complex component); A0A182PEF3 (Rab GDP dissociation inhibitor); A0A182PEM2 (Uncharacterized protein); A0A182PEU9 (Uncharacterized protein); A0A182PFR5 (FBPase domain-containing protein); A0A182PG39 (Uncharacterized protein); A0A182PGP0 (Uncharacterized protein); A0A182PH21 (Uncharacterized protein); A0A182PH93 (Uncharacterized protein); A0A182PHA8 (Uncharacterized protein); A0A182PHS1 (Exocyst complex component 7); A0A182PHS6 (Uncharacterized protein); A0A182PHW3 (Rab-GAP TBC domain-containing protein); A0A182PI20 (PH domain-containing protein); A0A182PI44 (FIP-RBD domain-containing protein); A0A182PI76 (Rab-GAP TBC domain-containing protein); A0A182PIE9 (CABIT domain-containing protein); A0A182PIQ1 (Uncharacterized protein); A0A182PK47 (Rab-GAP TBC domain-containing protein); A0A182PKX9 (Pep3_Vps18 domain-containing protein); A0A182PLN6 (Uncharacterized protein); A0A182PLP2 (TPR_REGION domain-containing protein); A0A182PLV7 (Exo84_C domain-containing protein); A0A182PLV9 (Uncharacterized protein); A0A182PME3 (Rab-GAP TBC domain-containing protein); A0A182PPY7 (Exocyst complex component 5); A0A182PPY8 (Uncharacterized protein); A0A182PRB4 (Uncharacterized protein); A0A182PRG1 (Uncharacterized protein); A0A182PRN7 (Geranylgeranyl transferase type-2 subunit beta); A0A182PRU1 (Uncharacterized protein); A0A182PRW4 (Uncharacterized protein); A0A182PS23 (Uncharacterized protein); A0A182PSL1 (Exocyst complex component 4); A0A182PT28 (Uncharacterized protein); A0A240PM62 (Exocyst complex component 2)
RAB geranylgeranylation, and Exocyst: A0A182NZH5 (Apple domain-containing protein); A0A182NZH6 (Uncharacterized protein); A0A182P3D6 (Exocyst complex component 3); A0A182P478 (Uncharacterized protein); A0A182P5H5 (Uncharacterized protein); A0A182P5U7 (Exocyst complex component 1); A0A182P6J9 (Uncharacterized protein); A0A182P787 (Rab-GAP TBC domain-containing protein); A0A182P9I2 (Uncharacterized protein); A0A182P9V4 (Uncharacterized protein); A0A182P9W2 (Uncharacterized protein); A0A182PAP2 (Rab-GAP TBC domain-containing protein); A0A182PAP3 (Uncharacterized protein); A0A182PAV7 (Rab-GAP TBC domain-containing protein); A0A182PBK2 (Uncharacterized protein); A0A182PCK3 (Uncharacterized protein); A0A182PDJ7 (Exocyst complex component); A0A182PEF3 (Rab GDP dissociation inhibitor); A0A182PEM2 (Uncharacterized protein); A0A182PEU9 (Uncharacterized protein); A0A182PH93 (Uncharacterized protein); A0A182PHA8 (Uncharacterized protein); A0A182PHS1 (Exocyst complex component 7); A0A182PHW3 (Rab-GAP TBC domain-containing protein); A0A182PI20 (PH domain-containing protein); A0A182PI44 (FIP-RBD domain-containing protein); A0A182PI76 (Rab-GAP TBC domain-containing protein); A0A182PIE9 (CABIT domain-containing protein); A0A182PIQ1 (Uncharacterized protein); A0A182PK47 (Rab-GAP TBC domain-containing protein); A0A182PLP2 (TPR_REGION domain-containing protein); A0A182PLV7 (Exo84_C domain-containing protein); A0A182PLV9 (Uncharacterized protein); A0A182PME3 (Rab-GAP TBC domain-containing protein); A0A182PPY7 (Exocyst complex component 5); A0A182PPY8 (Uncharacterized protein); A0A182PRB4 (Uncharacterized protein); A0A182PRG1 (Uncharacterized protein); A0A182PRN7 (Geranylgeranyl transferase type-2 subunit beta); A0A182PRW4 (Uncharacterized protein); A0A182PS23 (Uncharacterized protein); A0A182PSL1 (Exocyst complex component 4); A0A240PM62 (Exocyst complex component 2)
RAB geranylgeranylation, and Exocyst: A0A182NZH5 (Apple domain-containing protein); A0A182NZH6 (Uncharacterized protein); A0A182P3D6 (Exocyst complex component 3); A0A182P478 (Uncharacterized protein); A0A182P5H5 (Uncharacterized protein); A0A182P5U7 (Exocyst complex component 1); A0A182P787 (Rab-GAP TBC domain-containing protein); A0A182P9I2 (Uncharacterized protein); A0A182P9V4 (Uncharacterized protein); A0A182P9W2 (Uncharacterized protein); A0A182PBK2 (Uncharacterized protein); A0A182PCK3 (Uncharacterized protein); A0A182PDJ7 (Exocyst complex component); A0A182PEF3 (Rab GDP dissociation inhibitor); A0A182PEM2 (Uncharacterized protein); A0A182PEU9 (Uncharacterized protein); A0A182PH93 (Uncharacterized protein); A0A182PHA8 (Uncharacterized protein); A0A182PHS1 (Exocyst complex component 7); A0A182PI20 (PH domain-containing protein); A0A182PI44 (FIP-RBD domain-containing protein); A0A182PIE9 (CABIT domain-containing protein); A0A182PIQ1 (Uncharacterized protein); A0A182PLV7 (Exo84_C domain-containing protein); A0A182PPY7 (Exocyst complex component 5); A0A182PPY8 (Uncharacterized protein); A0A182PRG1 (Uncharacterized protein); A0A182PRN7 (Geranylgeranyl transferase type-2 subunit beta); A0A182PRW4 (Uncharacterized protein); A0A182PS23 (Uncharacterized protein); A0A182PSL1 (Exocyst complex component 4); A0A240PM62 (Exocyst complex component 2)
RAB geranylgeranylation: A0A182P478 (Uncharacterized protein); A0A182P5H5 (Uncharacterized protein); A0A182P9I2 (Uncharacterized protein); A0A182P9W2 (Uncharacterized protein); A0A182PBK2 (Uncharacterized protein); A0A182PCK3 (Uncharacterized protein); A0A182PEF3 (Rab GDP dissociation inhibitor); A0A182PEM2 (Uncharacterized protein); A0A182PEU9 (Uncharacterized protein); A0A182PHA8 (Uncharacterized protein); A0A182PIE9 (CABIT domain-containing protein); A0A182PIQ1 (Uncharacterized protein); A0A182PPY8 (Uncharacterized protein); A0A182PRG1 (Uncharacterized protein); A0A182PRN7 (Geranylgeranyl transferase type-2 subunit beta); A0A182PRW4 (Uncharacterized protein)
